3-deoxy-D-manno-octulosonate biosynthesis in Paracoccus limosus

Class: Carbohydrate biosynthesis. Proteins placed by automatic annotation (unreviewed entries).

Sub-pathway: 3-deoxy-D-manno-octulosonate from D-ribulose 5-phosphate
Step 2 of 3: 3-deoxy-8-phosphooctulonate synthase (EC 2.5.1.55). Genes: kdsA (GL279_11380, A0A844H6G1)
  D-arabinose 5-phosphate + phosphoenolpyruvate + H2O = 3-deoxy-alpha-D-manno-2-octulosonate-8-phosphate + phosphate [RHEA:14053]
